Organism: Physcomitrium patens
Source: MapMan bin assignment (MapMan 3, cosmoss V1.6)

Genes assigned to this bin (5):
Pp1s144_143V6.1, Pp1s350_23V6.1, Pp1s350_23V6.2, Pp1s410_47V6.1, Pp1s44_242V6.1

Further genes annotated to more specific terms (1):
Pp1s133_88V6.1

MapMan bin: amino acid metabolism > synthesis > aspartate family > asparagine
Identifier: 13.1.3.1
Parent bin: amino acid metabolism > synthesis > aspartate family
Child terms with annotated genes: amino acid metabolism > synthesis > aspartate family > asparagine > asparagine synthetase (6)
